# Propanoate metabolism - Sphingopyxis granuli
KEGG pathway sgi00640
Organism: Sphingopyxis granuli (Prokaryotes > Bacteria > Alphaproteobacteria > Sphingopyxis)
Derived from the reference map by orthology, which does not show that the pathway is active here.
Class: Metabolism > Carbohydrate metabolism

Propanoyl-CoA metabolism, propanoyl-CoA => succinyl-CoA (module M00741, complete in this genome):
Step 1: Propanoyl-CoA => (S)-Methylmalonyl-CoA. ATP + Propanoyl-CoA + HCO3- <=> ADP + Orthophosphate + (S)-Methylmalonyl-CoA (R01859, EC 6.4.1.3). Catalysed by propionyl-CoA carboxylase alpha subunit: accC2 (SGRAN_2008); propionyl-CoA carboxylase beta subunit: pccB (SGRAN_2003); acetyl-CoA/propionyl-CoA/long-chain acyl-CoA carboxylase, biotin carboxylase, biotin carboxyl carrier protein: accC (SGRAN_0496).
Step 2: (S)-Methylmalonyl-CoA <=> (R)-Methylmalonyl-CoA. (R)-Methylmalonyl-CoA <=> (S)-Methylmalonyl-CoA (R02765, EC 5.1.99.1). Catalysed by methylmalonyl-CoA/ethylmalonyl-CoA epimerase: mce (SGRAN_2004).
Step 3: (R)-Methylmalonyl-CoA <=> Succinyl-CoA (R00833, EC 5.4.99.2). Catalysed by methylmalonyl-CoA mutase: mutB (SGRAN_2005).

Further reactions:
Propenoyl-CoA <=> 3-Hydroxypropionyl-CoA. 3-Hydroxypropionyl-CoA <=> Propenoyl-CoA + H2O (R03045, EC 4.2.1.17). Catalysed by enoyl-CoA hydratase: crt (SGRAN_0500), crt3 (SGRAN_4074).
3-Oxopropanoate => Acetyl-CoA. 3-Oxopropanoate + CoA + NAD+ <=> Acetyl-CoA + CO2 + NADH + H+ (R00705, EC 1.2.1.18, 1.2.1.27). Catalysed by malonate-semialdehyde dehydrogenase (acetylating) / methylmalonate-semialdehyde dehydrogenase: iolA (SGRAN_4080).
3-Oxopropanoate => Acetyl-CoA. 3-Oxopropanoate + CoA + NADP+ <=> Acetyl-CoA + CO2 + NADPH + H+ (R00706, EC 1.2.1.18). Catalysed by malonate-semialdehyde dehydrogenase (acetylating) / methylmalonate-semialdehyde dehydrogenase: iolA.
(Z)-But-2-ene-1,2,3-tricarboxylate <=> (2S,3R)-3-Hydroxybutane-1,2,3-tricarboxylate. (2S,3R)-3-Hydroxybutane-1,2,3-tricarboxylate <=> (Z)-But-2-ene-1,2,3-tricarboxylate + H2O (R04425, EC 4.2.1.99). Catalysed by aconitate hydratase A / 2-methylisocitrate dehydratase: acn (SGRAN_3489).
(2S,3R)-3-Hydroxybutane-1,2,3-tricarboxylate <=> Succinate. (2S,3R)-3-Hydroxybutane-1,2,3-tricarboxylate <=> Pyruvate + Succinate (R00409, EC 4.1.3.30). Catalysed by isocitrate/methylisocitrate lyase: aceA (SGRAN_2065).
Propanoyl-CoA <=> Propionyladenylate. Propionyladenylate + CoA <=> AMP + Propanoyl-CoA (R00926, EC 6.2.1.1). Catalysed by acetyl-CoA synthetase: acsA (SGRAN_3647).
Propionyladenylate <=> Propanoate. ATP + Propanoate <=> Diphosphate + Propionyladenylate (R01354, EC 6.2.1.1). Catalysed by acetyl-CoA synthetase: acsA.
Propanoyl phosphate <=> Propanoyl-CoA. Propanoyl-CoA + Orthophosphate <=> Propanoyl phosphate + CoA (R00921, EC 2.3.1.8). Catalysed by phosphate acetyltransferase: pta (SGRAN_0651).
Thiamin diphosphate + 2-Oxobutanoate => 2-(alpha-Hydroxypropyl)thiamine diphosphate. 2-Oxobutanoate + Thiamin diphosphate <=> 2-(alpha-Hydroxypropyl)thiamine diphosphate + CO2 (R10996, EC 1.2.4.4). Catalysed by 2-oxoisovalerate dehydrogenase E1 component subunit alpha: bkdA1 (SGRAN_2143); 2-oxoisovalerate dehydrogenase E1 component subunit beta: pdhB (SGRAN_2144); 2-oxoisovalerate dehydrogenase E1 component: mfs (SGRAN_0415).
2-(alpha-Hydroxypropyl)thiamine diphosphate + Enzyme N6-(lipoyl)lysine <=> Enzyme N6-(S-propyldihydrolipoyl)lysine + Thiamin diphosphate (R10997, EC 1.2.4.4). Catalysed by 2-oxoisovalerate dehydrogenase E1 component subunit alpha: bkdA1; 2-oxoisovalerate dehydrogenase E1 component subunit beta: pdhB; 2-oxoisovalerate dehydrogenase E1 component: mfs.
Enzyme N6-(S-propyldihydrolipoyl)lysine => Enzyme N6-(dihydrolipoyl)lysine + Propanoyl-CoA. Propanoyl-CoA + Enzyme N6-(dihydrolipoyl)lysine <=> CoA + Enzyme N6-(S-propyldihydrolipoyl)lysine (R10998, EC 2.3.1.168). Catalysed by 2-oxoisovalerate dehydrogenase E2 component (dihydrolipoyl transacylase): bkdB (SGRAN_2145).
Enzyme N6-(dihydrolipoyl)lysine => Enzyme N6-(lipoyl)lysine. Enzyme N6-(dihydrolipoyl)lysine + NAD+ <=> Enzyme N6-(lipoyl)lysine + NADH + H+ (R07618, EC 1.8.1.4). Catalysed by dihydrolipoyl dehydrogenase: lpd (SGRAN_0937), lpd2 (SGRAN_2018).
Propanoate <=> Propanoyl phosphate. ATP + Propanoate <=> ADP + Propanoyl phosphate (R01353, EC 2.7.2.1). Catalysed by acetate kinase: ackA (SGRAN_0650).
3-Oxopropanoate <=> beta-Alanine. L-Alanine + 3-Oxopropanoate <=> Pyruvate + beta-Alanine (R00907, EC 2.6.1.18). Catalysed by beta-alanine--pyruvate transaminase: aptA (SGRAN_1896).
beta-Alanine <=> 3-Oxopropanoate. beta-Alanine + 2-Oxoglutarate <=> 3-Oxopropanoate + L-Glutamate (R00908, EC 2.6.1.19). Catalysed by 4-aminobutyrate aminotransferase / (S)-3-amino-2-methylpropionate transaminase / 5-aminovalerate transaminase: gabT (SGRAN_3294).
Acetyl-CoA => Malonyl-CoA. ATP + Acetyl-CoA + HCO3- <=> ADP + Orthophosphate + Malonyl-CoA (R00742, EC 6.4.1.2). Catalysed by acetyl-CoA carboxylase, biotin carboxylase subunit: accC5 (SGRAN_3071); acetyl-CoA carboxylase carboxyl transferase subunit alpha: accA (SGRAN_3634); acetyl-CoA carboxylase carboxyl transferase subunit beta: accD (SGRAN_2283); acetyl-CoA carboxylase biotin carboxyl carrier protein: accB (SGRAN_3070); acetyl-CoA/propionyl-CoA/long-chain acyl-CoA carboxylase, biotin carboxylase, biotin carboxyl carrier protein: accC.
(S)-Methylmalonate semialdehyde => Propanoyl-CoA. (S)-Methylmalonate semialdehyde + CoA + NAD+ <=> Propanoyl-CoA + CO2 + NADH + H+ (R00935, EC 1.2.1.27). Catalysed by malonate-semialdehyde dehydrogenase (acetylating) / methylmalonate-semialdehyde dehydrogenase: iolA.
Succinate <=> Succinyl-CoA. ATP + Succinate + CoA <=> ADP + Orthophosphate + Succinyl-CoA (R00405, EC 6.2.1.5). Catalysed by succinyl-CoA synthetase alpha subunit: sucD (SGRAN_0933); succinyl-CoA synthetase beta subunit: sucC (SGRAN_3424).

Modules complete in this genome:
Propanoyl-CoA metabolism, propanoyl-CoA => succinyl-CoA (M00741)
